Fructose and mannose metabolism in Latilactobacillus sakei subsp. sakei 23K
Subsystem of KBase model GCF_000026065.1, a genome-scale metabolic model of Latilactobacillus sakei subsp. sakei 23K. It holds 3 reactions and 3 genes.
The model file names no subsystems; reactions are grouped by the subsystem or pathway that their identifiers have in BiGG, VMH, KEGG or MetaCyc, so a group may be only a fragment of its pathway.

reaction | equation | compartment | EC | gene rule | PMID
ATP:D-fructose-1-phosphate 6-phosphotransferase | ATP + D-fructose-1-phosphate <=> ADP + H+ + D-fructose-1,6-bisphosphate | cytosol | 2.7.1.56 | LCA_RS05235 | -
D-Fructose 1-phosphate D-glyceraldehyde-3-phosphate-lyase | D-fructose-1-phosphate <=> Glycerone-phosphate + D-Glyceraldehyde | cytosol | 4.1.2.13 | LCA_RS07590 | -
D-Mannose 6-phosphate 1,6-phosphomutase | D-mannose-6-phosphate <=> D-Mannose1-phosphate | cytosol | 5.4.2.8 | LCA_RS02685 | -